Pyridoxine 5'-phosphate biosynthesis in Flavobacterium terrae

Class: Cofactor biosynthesis. Proteins placed by automatic annotation (unreviewed entries).

Sub-pathway: pyridoxine 5'-phosphate from D-erythrose 4-phosphate
Step 3 of 5: phosphoserine transaminase (EC 2.6.1.52). Genes: serC (SAMN05444363_2055, A0A1M6EZZ8)
  O-phospho-L-serine + 2-oxoglutarate = 3-phosphooxypyruvate + L-glutamate [RHEA:14329]
  4-(phosphooxy)-L-threonine + 2-oxoglutarate = (R)-3-hydroxy-2-oxo-4-phosphooxybutanoate + L-glutamate [RHEA:16573]
Step 5 of 5: pyridoxine 5'-phosphate synthase (EC 2.6.99.2). Genes: pdxJ (SAMN05444363_1670, A0A1M6DW48)
  3-amino-2-oxopropyl phosphate + 1-deoxy-D-xylulose 5-phosphate = pyridoxine 5'-phosphate + phosphate + 2 H2O + H(+) [RHEA:15265]
